A KEGG organism pathway
Organism: Spirosoma sp. KCTC 42546 (Prokaryotes > Bacteria > Bacteroidota > Spirosoma)
Derived from the reference map by orthology, which does not show that the pathway is active here.
Only part of this genome's gene assignments is listed here.

[Reaction sequence 1 (genes listed for only part of it)]
1. D-Glucose 1-phosphate => ADP-glucose. Reaction R00948.
2. ADP-glucose => Amylose. ADP-glucose + Amylose <=> ADP + Amylose (R02421, EC 2.4.1.21). Catalysed by starch synthase: EXU85_29180.
3. Amylose <=> Starch (R02110, EC 2.4.1.18). Catalysed by 1,4-alpha-glucan branching enzyme: glgB (EXU85_27880).
4. Starch => Maltodextrin. Starch + n H2O <=> (n+1) Maltodextrin (R11261, EC 3.2.1.68). Catalysed by isoamylase: glgX (EXU85_22285).
5. Maltodextrin <=> 1-alpha-D-[(1->4)-alpha-D-Glucosyl](n-1)-alpha-D-glucopyranoside (R01824, EC 5.4.99.15). Catalysed by (1->4)-alpha-D-glucan 1-alpha-D-glucosylmutase: treY (EXU85_08440).
6. 1-alpha-D-[(1->4)-alpha-D-Glucosyl](n-1)-alpha-D-glucopyranoside => alpha,alpha-Trehalose. 1-alpha-D-[(1->4)-alpha-D-Glucosyl](n-1)-alpha-D-glucopyranoside + H2O <=> alpha,alpha-Trehalose + Maltodextrin (R11256, EC 3.2.1.141). Catalysed by maltooligosyltrehalose trehalohydrolase: EXU85_02595, EXU85_23410, treZ (EXU85_30805).

[Reaction sequence 2 (genes listed for only part of it)]
1. D-Glucose 1-phosphate => UDP-glucose. UTP + D-Glucose 1-phosphate <=> Diphosphate + UDP-glucose (R00289, EC 2.7.7.9). Catalysed by UTP--glucose-1-phosphate uridylyltransferase: galU (EXU85_05950), EXU85_21675.
2. UDP-glucose => Amylose. UDP-glucose + Amylose <=> UDP + Amylose (R00292, EC 2.4.1.11). Catalysed by glycogen synthase: EXU85_01430.
3. From the substrate of step 1: D-Glucose 1-phosphate => ADP-glucose. Reaction R00948.
4. ADP-glucose => Amylose. Reaction R02421 (EXU85_29180), as in step 2 of reaction sequence 1.
5. Amylose => Starch. Reaction R02110 (glgB), as in step 3 of reaction sequence 1.

[Reaction sequence 3]
1. Starch => D-Glucose 1-phosphate. Starch + Orthophosphate <=> Amylose + D-Glucose 1-phosphate (R02111, EC 2.4.1.1). Catalysed by glycogen phosphorylase: glgP (EXU85_02315); 4-alpha-glucanotransferase: malQ (EXU85_00245).
2. D-Glucose 1-phosphate <=> D-Glucose 6-phosphate (R08639, EC 5.4.2.2). Catalysed by phosphoglucomutase: EXU85_09700.

[Further reactions]
* D-Glucose 1-phosphate => CDP-glucose. CTP + D-Glucose 1-phosphate <=> Diphosphate + CDP-glucose (R00956, EC 2.7.7.33). Catalysed by glucose-1-phosphate cytidylyltransferase: rfbF (EXU85_32640).
* D-Glucose => D-Glucose 6-phosphate. ATP + D-Glucose <=> ADP + D-Glucose 6-phosphate (R00299, EC 2.7.1.2). Catalysed by glucokinase: EXU85_00125, EXU85_08220, EXU85_13850, EXU85_21310.
* alpha,alpha-Trehalose => D-Glucose. alpha,alpha-Trehalose + H2O <=> 2 D-Glucose (R00010, EC 3.2.1.28). Catalysed by alpha,alpha-trehalase: treF (EXU85_02585), treA (EXU85_31865).
* beta-D-Glucose 1-phosphate <=> D-Glucose 6-phosphate (R11310, EC 5.4.2.6). Catalysed by beta-phosphoglucomutase: pgmB (EXU85_19945).
* D-Glucose 6-phosphate <=> D-Fructose 6-phosphate (R00771, EC 5.3.1.9). Catalysed by glucose-6-phosphate isomerase: EXU85_23860.
* UDP-glucose + D-Glucose 6-phosphate => alpha,alpha'-Trehalose 6-phosphate. UDP-glucose + alpha-D-Glucose 6-phosphate <=> UDP + alpha,alpha'-Trehalose 6-phosphate (R02737, EC 2.4.1.15). Catalysed by trehalose 6-phosphate synthase/phosphatase: EXU85_23415.
* alpha,alpha'-Trehalose 6-phosphate => alpha,alpha-Trehalose. alpha,alpha'-Trehalose 6-phosphate + H2O <=> alpha,alpha-Trehalose + Orthophosphate (R02778, EC 3.1.3.12). Catalysed by trehalose 6-phosphate synthase/phosphatase: EXU85_23415.
* alpha-Maltose 1-phosphate => Amylose. alpha-Maltose 1-phosphate + Amylose(n) <=> Orthophosphate + Amylose(n+2) (R09994, EC 2.4.99.16). Catalysed by starch synthase (maltosyl-transferring): EXU85_06130.
* Cellobiose => D-Glucose. Cellobiose + H2O <=> 2 D-Glucose (R00306, EC 3.2.1.21). Catalysed by beta-glucosidase: EXU85_13320, EXU85_21075; beta-glucosidase: EXU85_14895.
* Cellulose => Cellodextrin. Cellulose + H2O <=> Cellulose + Cellodextrin (R11307, EC 3.2.1.4). Catalysed by endoglucanase: EXU85_00040, EXU85_05260, EXU85_07150, EXU85_13530, EXU85_14340, EXU85_34385.
* Cellodextrin => Cellobiose + D-Glucose. Cellodextrin + (n-2) H2O <=> (n-2) D-Glucose + Cellobiose (R02887, EC 3.2.1.21). Catalysed by beta-glucosidase: EXU85_13320, EXU85_21075; beta-glucosidase: EXU85_14895.
* Cellodextrin <=> Cellobiose (R11308, EC 3.2.1.4). Catalysed by endoglucanase: EXU85_00040, EXU85_05260, EXU85_07150, EXU85_13530, EXU85_14340, EXU85_34385.
* ADP-glucose => D-Glucose 1-phosphate. ADP-glucose + H2O <=> AMP + D-Glucose 1-phosphate (R00951, EC 3.6.1.21). Catalysed by ADP-sugar diphosphatase: EXU85_01600.
* Starch => D-Glucose. Starch + H2O <=> D-Glucose + Starch (R01790, EC 3.2.1.3). Catalysed by glucan 1,4-alpha-glucosidase: EXU85_21165.
* Starch <=> Dextrin + Maltose (R02112, EC 3.2.1.1). Catalysed by alpha-amylase: EXU85_13935, EXU85_28115; maltose alpha-D-glucosyltransferase / alpha-amylase: treS (EXU85_02580), EXU85_27865.
* Maltose => D-Glucose. Maltose + H2O <=> 2 D-Glucose (R00028, EC 3.2.1.20). Catalysed by alpha-glucosidase: EXU85_21495.
* Maltose => D-Glucose + beta-D-Glucose 1-phosphate. Maltose + Orthophosphate <=> D-Glucose + beta-D-Glucose 1-phosphate (R01555, EC 2.4.1.8). Catalysed by maltose phosphorylase: EXU85_17970.
* Maltose <=> alpha,alpha-Trehalose (R01557, EC 5.4.99.16). Catalysed by maltose alpha-D-glucosyltransferase / alpha-amylase: treS, EXU85_27865.
* Maltose => D-Glucose + Amylose. Amylose + n D-Glucose <=> n Maltose (R05196, EC 2.4.1.25). Catalysed by 4-alpha-glucanotransferase: malQ.
* Dextrin => D-Glucose. Dextrin + H2O <=> D-Glucose + Dextrin (R01791, EC 3.2.1.3). Catalysed by glucan 1,4-alpha-glucosidase: EXU85_21165.
* Maltodextrin => Maltose. Maltodextrin + H2O <=> Maltose (R11262, EC 3.2.1.1). Catalysed by alpha-amylase: EXU85_13935, EXU85_28115; maltose alpha-D-glucosyltransferase / alpha-amylase: treS, EXU85_27865.
* Sucrose => D-Glucose + D-Fructose. Sucrose + H2O <=> D-Fructose + D-Glucose (R00801, EC 3.2.1.20). Catalysed by alpha-glucosidase: EXU85_21495.
* D-Fructose => D-Fructose 6-phosphate. ATP + D-Fructose <=> ADP + D-Fructose 6-phosphate (R00760, EC 2.7.1.4). Catalysed by fructokinase: EXU85_07980, EXU85_10515, EXU85_12530, EXU85_23095, EXU85_30195.
* beta-D-Glucoside => D-Glucose. beta-D-Glucoside + H2O <=> D-Glucose + ROH (R03527, EC 3.2.1.21). Catalysed by beta-glucosidase: EXU85_13320, EXU85_21075; beta-glucosidase: EXU85_14895.

The pathway described above: Starch and sucrose metabolism - Spirosoma sp. KCTC 42546
KEGG pathway spik00500
Class: Metabolism > Carbohydrate metabolism
